L-alanine degradation via transaminase pathway in Tilletiopsis washingtonensis

Class: Amino-acid degradation. Proteins placed by automatic annotation (unreviewed entries).

Other members. Genes: FA09DRAFT_331024 (A0A316Z7Q0)
